UMP biosynthesis via de novo pathway in Natronorubrum daqingense

Class: Pyrimidine metabolism. Proteins placed by automatic annotation (unreviewed entries).

Sub-pathway: (S)-dihydroorotate from bicarbonate
Step 1 of 3: carbamoyl-phosphate synthase (glutamine-hydrolyzing) (EC 6.3.5.5); glutaminase (EC 3.5.1.2). Genes: carA (SAMN05421809_0880, A0A1N6ZQH3)
  hydrogencarbonate + L-glutamine + 2 ATP + H2O = carbamoyl phosphate + L-glutamate + 2 ADP + phosphate + 2 H(+) [RHEA:18633]
  L-glutamine + H2O = L-glutamate + NH4(+) [RHEA:15889]
Step 1 of 3: carbamoyl-phosphate synthase (glutamine-hydrolyzing) (EC 6.3.5.5); carbamoyl-phosphate synthase (ammonia) (EC 6.3.4.16). Genes: carB (SAMN05421809_1030, A0A1N7A502)
  hydrogencarbonate + L-glutamine + 2 ATP + H2O = carbamoyl phosphate + L-glutamate + 2 ADP + phosphate + 2 H(+) [RHEA:18633]
  hydrogencarbonate + NH4(+) + 2 ATP = carbamoyl phosphate + 2 ADP + phosphate + 2 H(+) [RHEA:18029]
Step 2 of 3: aspartate carbamoyltransferase (EC 2.1.3.2). Genes: pyrB (SAMN05421809_0172, A0A1N6XP97)
  carbamoyl phosphate + L-aspartate = N-carbamoyl-L-aspartate + phosphate + H(+) [RHEA:20013]
Step 3 of 3: dihydroorotase (EC 3.5.2.3). Genes: pyrC (SAMN05421809_3269, A0A1N7FIV8)
  (S)-dihydroorotate + H2O = N-carbamoyl-L-aspartate + H(+) [RHEA:24296]

Sub-pathway: orotate from (S)-dihydroorotate (quinone route)
Step 1 of 1: dihydroorotate dehydrogenase (quinone) (EC 1.3.5.2). Genes: pyrD (SAMN05421809_3265, A0A1N7FIQ9)
  (S)-dihydroorotate + a quinone = orotate + a quinol [RHEA:30187]

Sub-pathway: UMP from orotate
Step 1 of 2: orotate phosphoribosyltransferase (EC 2.4.2.10). Genes: pyrE (SAMN05421809_1638, A0A1N7CD34)
  orotidine 5'-phosphate + diphosphate = orotate + 5-phospho-alpha-D-ribose 1-diphosphate [RHEA:10380]
Step 2 of 2: orotidine-5'-phosphate decarboxylase (EC 4.1.1.23). Genes: pyrF (SAMN05421809_2380, A0A1N7E104)
  orotidine 5'-phosphate + H(+) = UMP + CO2 [RHEA:11596]
